Pyrimidine biosynthesis in Paracrocinitomix mangrovi GM2-3-6-6

Genome GCF_019740355.2 (Bacteroidota); 9 of 10 orthologous groups present.

- PyrB, Asparta (COG0540; Hte carbamoyltransferase, catalytic subunit): K6119_RS03305 (WP_221835317.1, 310 aa)
- AllB, Dihydroorotase (COG0044; EC 3.5.2.3): K6119_RS02410 (WP_221833961.1, 419 aa), K6119_RS09035 (WP_221838436.1, 479 aa), K6119_RS11725 (WP_221831907.1, 444 aa)
  (S)-dihydroorotate + H2O = N-carbamoyl-L-aspartate + H(+)
- PyrD, Dihydroorotate dehydrogenase (COG0167; EC 1.3.5.2): K6119_RS05380 (WP_221836209.1, 345 aa)
  (S)-dihydroorotate + a quinone = orotate + a quinol
- PyrE, Orotate phosphoribosyltransferase (COG0461; EC 2.4.2.10): K6119_RS18395 (WP_221834816.1, 213 aa)
  orotidine 5'-phosphate + diphosphate = orotate + 5-phospho-alpha-D-ribose 1-diphosphate
- PyrF, Orotidine-5'-phosphate decarboxylase (COG0284; EC 4.1.1.23): K6119_RS14840 (WP_221832948.1, 272 aa)
  orotidine 5'-phosphate + H(+) = UMP + CO2
- Adk, Adenylate kinase (COG0563; EC 2.7.4.3): K6119_RS05805 (WP_221836498.1, 192 aa)
  AMP + ATP = 2 ADP
- PyrH, Uridylate kinase (COG0528; EC 2.7.4.22): K6119_RS07695 (WP_221837702.1, 234 aa)
  UMP + ATP = UDP + ADP
- Ndk, Nucleoside diphosphate kinase (COG0105; EC 2.7.4.6): K6119_RS05120 (WP_221836062.1, 140 aa)
  (1) a ribonucleoside 5'-diphosphate + ATP = a ribonucleoside 5'-triphosphate + ADP. (2) a 2'-deoxyribonucleoside 5'-diphosphate + ATP = a 2'-deoxyribonucleoside 5'-triphosphate + ADP
- PyrG, CTP synthase (UTP-ammonia lyase) (COG0504; EC 6.3.4.2): K6119_RS12835 (WP_221832293.1, 230 aa), K6119_RS18195 (WP_221834856.1, 548 aa)
  UTP + L-glutamine + ATP + H2O = CTP + L-glutamate + ADP + phosphate + 2 H(+)
Not found in this genome: PyrC (COG0418)
